L-phenylalanine degradation in Allomesorhizobium camelthorni

Class: Amino-acid degradation. Proteins placed by automatic annotation (unreviewed entries).

Sub-pathway: acetoacetate and fumarate from L-phenylalanine
Step 1 of 6: phenylalanine 4-monooxygenase (EC 1.14.16.1). Genes: phhA (G6N73_18300, A0A6G4WG67)
  (6R)-L-erythro-5,6,7,8-tetrahydrobiopterin + L-phenylalanine + O2 = (4aS,6R)-4a-hydroxy-L-erythro-5,6,7,8-tetrahydrobiopterin + L-tyrosine [RHEA:20273]
Step 4 of 6: homogentisate 1,2-dioxygenase (EC 1.13.11.5). Genes: hmgA (G6N73_21825, A0A6G4WI45)
  homogentisate + O2 = 4-maleylacetoacetate + H(+) [RHEA:15449]
